Alzheimer disease - Mus pahari (shrew mouse)
KEGG pathway mpah05010
Organism: Mus pahari (shrew mouse) (Eukaryotes > Animals > Mammals > Rodents)
Projected from a reference pathway through KEGG orthologs, so not all of it need apply to this organism.
Class: Human Diseases > Neurodegenerative disease

Alzheimer disease (AD) is a chronic disorder that slowly destroys neurons and causes serious cognitive disability. AD is associated with senile plaques and neurofibrillary tangles (NFTs). Amyloid-beta (Abeta), a major component of senile plaques, has various pathological effects on cell and organelle function. To date genetic studies have revealed four genes that may be linked to autosomal dominant or familial early onset AD (FAD). These four genes include: amyloid precursor protein (APP), presenilin 1 (PS1), presenilin 2 (PS2) and apolipoprotein E (ApoE). All mutations associated with APP and PS proteins can lead to an increase in the production of Abeta peptides, specfically the more amyloidogenic form, Abeta42. It was proposed that Abeta form Ca2+ permeable pores and bind to and modulate multiple synaptic proteins, including NMDAR, mGluR5 and VGCC, leading to the overfilling of neurons with calcium ions. Consequently, cellular Ca2+ disruptions will lead to neuronal apoptosis, autophagy deficits, mitochondrial abnormality, defective neurotransmission, impaired synaptic plasticity and neurodegeneration in AD. FAD-linked PS1 mutation downregulates the unfolded protein response and leads to vulnerability to ER stress.

## Interactions and regulation (reference wiring, genes placed by orthology)
* App binds Nae1 and Apbb1.
* App inhibits Gapdh/110330614 [GAPDH]/110320784 [GAPDH].
* Mapt inhibits ND1 group (ND1, ND2, ND3, ND4, ND4L, ND5, ND6, Ndufv1, Ndufv2, Ndufv3, Ndufa1, Ndufa2, Ndufa3, Coxfa4l2, Coxfa4, Ndufa5, Ndufa6, Ndufa7, Ndufa8, Ndufa9, Ndufa10, Ndufab1, Ndufa11, Ndufa12, Ndufa13, Ndufb1, Ndufb2, Ndufb3, Ndufb4, Ndufb5, Ndufb6, Ndufb7, Ndufb8, Ndufb9, Ndufb10, Ndufb11, Ndufs1, Ndufs2, Ndufs3, Ndufs4, Ndufs5, Ndufs6, Ndufs7, Ndufs8, Ndufc1, Ndufc2, 110326037 [NDUFB3], 110333533 [NDUFB6]).
* Manganese(2+) inhibits Sdha group (Sdha, Sdhb, Sdhc, Sdhd, 110324197 [SDHD]).
* Rtn3/Rtn4 inhibits Bace1/Bace2.
* Hg inhibits Mme.
* The complex of Apoe + Lpl activates Lrp1.
* Amyloid beta protein 40/Amyloid beta protein 42 activates Ppid.
* Amyloid beta protein 40/Amyloid beta protein 42 inhibits COX3 group (COX3, COX1, COX2, Cox7a2l, 110319299 [COX4], 110337554 [COX4], 110328046 [COX5A], 110322258 [COX5B], 110313018 [COX6A], 110325548 [COX6A], 110332943 [COX6B], 110336798 [COX6B], 110335202 [COX6C], 110328169 [COX7A], 110338814 [COX7A], 110313979 [COX7B], 110330226 [COX7B], 110329085 [COX7C], 110332346 [COX8], 110324960 [COX8], 110339130 [COX8]) and Hsd17b10.
* Ppid activates Vdac1 group (Vdac1, Vdac2, Vdac3, Slc25a5, Slc25a4, Slc25a31, Ppif).
* 110332378 [CYC]/110316223 [CYC]/110317786 [CYC] activates Casp9.
* Casp9 activates Casp3.
* Apaf1 activates Casp9.
* Amyloid beta protein 40/Amyloid beta protein 42 activates Fas/Tnfrsf1a, Chrm1 group (Chrm1, Chrm3, Chrm5, Grm5), Ager, Grin1 group (Grin1, Grin2a, Grin2b, Grin2c, Grin2d), Cacna1c group (Cacna1c, Cacna1d, Cacna1f, Cacna1s) and Chrna7.
* Amyloid beta protein 40/Amyloid beta protein 42 indirectly activates Dkk2/Dkk1/Dkk4.
* Chrm1 group activates 110336980 [GNAQ].
* 110336980 [GNAQ] activates Plcb3 group (Plcb3, Plcb4, Plcb2, Plcb1).
* Plcb3 group activates D-myo-Inositol 1,4,5-trisphosphate.
* D-myo-Inositol 1,4,5-trisphosphate activates Itpr1/Itpr2/Itpr3.
* Fas/Tnfrsf1a activates Fadd.
* Fadd activates Casp8.
* Casp8 activates Bid and Casp3.
* Dkk2/Dkk1/Dkk4 inhibits Wnt1 group (Wnt1, Wnt2, Wnt2b, Wnt3, Wnt3a, Wnt4, Wnt5b, Wnt5a, Wnt6, Wnt7a, Wnt7b, Wnt8b, Wnt8a, Wnt9a, Wnt9b, Wnt10b, Wnt10a, Wnt11, Wnt16).
* Wnt1 group activates the complex of Lrp5/Lrp6 + Fzd1 group (Fzd1, Fzd7, Fzd2, Fzd3, Fzd4, Fzd5, Fzd8, Fzd6, Fzd10, Fzd9).
* The complex of Lrp5/Lrp6 + Fzd1 group activates Dvl3/Dvl1/Dvl2.
* Dvl3/Dvl1/Dvl2 inhibits Gsk3b.
* Gsk3b activates Mapt by phosphorylation.
* Gsk3b inhibits Ctnnb1 by phosphorylation.
* Mapt inhibits Tuba4a group (Tuba4a, Tuba8, Tubal3, 110316306 [TUBA], 110334563 [TUBA], 110316417 [TUBA], 110334627 [TUBA], 110325235 [TUBA]) and Tubb1 group (Tubb1, Tubb6, Tubb, Tubb4a, Tubb3, Tubb4b, 110333774 [TUBB], 110333829 [TUBB]).
* Ager activates Nox1/Cybb/Nox4 and Hras group (Hras, Kras, Nras, 110318967 [HRAS], 110338480 [HRAS], 110333346 [HRAS]).
* Hras group activates Araf/Braf/Raf1.
* Araf/Braf/Raf1 activates Map2k1/Map2k2 by phosphorylation.
* Map2k1/Map2k2 activates Mapk1/Mapk3 by phosphorylation.
* Nox1/Cybb/Nox4 activates Superoxide.
* Superoxide activates Rela/Nfkb1.
* Rela/Nfkb1 induces expression of Nos2, Ptgs2/110315297 [PTGS2], Tnf, Il6, Il1a/Il1b and Csf1.
* Calcium cation activates Ppp3ca group (Ppp3ca, Ppp3cb, Ppp3cc, Ppp3r1, Ppp3r2), Nos1, Capn1/Capn2 and Calml4 group (Calml4, Calml3, Calm2, Calm1, Calm3, 110334182 [CALM]).
* Calcium cation indirectly activates Mapk1/Mapk3.
* Mapk1/Mapk3 activates Casp3.
* Calml4 group activates Ppp3ca group.
* Ppp3ca group activates Bad by dephosphorylation.
* Ppp3ca group activates Gsk3b.
* Gsk3b activates Araf/Braf/Raf1 and Map2k1/Map2k2 by phosphorylation.
* Nos1 activates Nitric oxide.
* Capn1/Capn2 activates Cdk5r1.
* Psen1/Psen2 activates Ryr3 and Itpr1/Itpr2/Itpr3.
* Psen1/Psen2 inhibits Ern1.
* Psen1/Psen2 indirectly inhibits Atf6.
* Ern1 activates Xbp1.
* Ern1 binds Traf2.
* Traf2 activates Map3k5.
* Map3k5 activates Map2k7 by phosphorylation.
* Map2k7 activates Mapk10/Mapk9/Mapk8 by phosphorylation.
* Atf6 induces expression of Xbp1 and Ddit3.
* Amyloid beta protein 40/Amyloid beta protein 42 inhibits the complex of Psma6 group (Psma6, Psma2, Psma4, Psma7, Psma8, Psma5, Psma1, Psma3, Psmb6, Psmb7, Psmb3, Psmb2, Psmb5, Psmb1, Psmb4) + Psmc2 group (Psmc2, Psmc1, Psmc4, Psmc6, Psmc3, Psmc5, Psmd2, Psmd1, Psmd3, Psmd9, Psmd12, Psmd11, Psmd6, Psmd7, Psmd13, Psmd14, Psmd8, Adrm1, Sem1, 110319004 [RPN13]).
* 110327565 [CASP12] activates Casp3.
* Zinc cation activates Gsk3b.
* Eif2s1 activates Atf4.
* Atf4 induces expression of Ddit3.
* Amyloid beta protein 40/Amyloid beta protein 42 activates Map3k5.
* Fe2+ activates Cdk5.
* Cdk5 activates Gsk3b.
* Cdk5 activates Mapt by phosphorylation.
* Cdk5r1 activates Mapt by phosphorylation.
* Casp3 activates Mapt.
* Casp7 activates Mapt.
* Psen1 activates Gsk3b.
* Gsk3b inhibits Kif5b group (Kif5b, Kif5a, Kif5c, Klc2, Klc3, Klc1, Klc4) by phosphorylation.
* [Protein]-N(epsilon)-(carboxymethyl)lysine/[Protein]-N(epsilon)-(carboxyethyl)lysine/[Protein]-pyrraline activates Ager.
* Ambra1 activates Becn1 by phosphorylation.
* Tnf activates Tnfrsf1a.
* 110333420 [INS]/110326410 [INS] activates Insr.
* Insr activates Irs1/Irs2/Irs4 by phosphorylation.
* Irs1/Irs2/Irs4 activates Pik3cd group (Pik3cd, Pik3ca, Pik3cb, Pik3r1, Pik3r2, Pik3r3).
* Pik3cd group activates Phosphatidylinositol-3,4,5-trisphosphate.
* Phosphatidylinositol-3,4,5-trisphosphate activates Akt2/Akt1/Akt3.
* Eif2ak2 inhibits Irs1/Irs2/Irs4 by phosphorylation.
* Mapk10/Mapk9/Mapk8 inhibits Irs1/Irs2/Irs4 by phosphorylation.
* Chuk/Ikbkb/Ikbkg inhibits Irs1/Irs2/Irs4 by phosphorylation.
* Mtor inhibits the complex of Ulk1/Ulk2 + Atg13 + Rb1cc1 + Atg101 by phosphorylation.
* The complex of Becn1 + Pik3r4 + Pik3c3 + Atg14 + Nrbf2 activates 1-Phosphatidyl-1D-myo-inositol 3-phosphate.
* 1-Phosphatidyl-1D-myo-inositol 3-phosphate activates Wipi1/Wipi2.
* Atg2b/Atg2a binds Wipi1/Wipi2.

## Genes
* Adam10 (110327224): disintegrin and metalloproteinase domain-containing protein 10 [K06704; EC 3.4.24.81]
* Adam17 (110324376): disintegrin and metalloproteinase domain-containing protein 17 isoform X1 [K06059; EC 3.4.24.86]
* App (110329604): amyloid beta A4 protein isoform X1 [K04520]
* Nae1 (110337818): NEDD8-activating enzyme E1 regulatory subunit [K04532]
* Apbb1 (110322725): amyloid beta A4 precursor protein-binding family B member 1 [K04529]
* Gapdh (110317091): LOW QUALITY PROTEIN: glyceraldehyde-3-phosphate dehydrogenase [K00134; EC 1.2.1.12]
* 110330614: glyceraldehyde-3-phosphate dehydrogenase-like [K00134; EC 1.2.1.12]
* 110320784: LOW QUALITY PROTEIN: glyceraldehyde-3-phosphate dehydrogenase-like [K00134; EC 1.2.1.12]
* Bace1 (110327288): beta-secretase 1 isoform X1 [K04521; EC 3.4.23.46]
* Bace2 (110329601): beta-secretase 2 isoform X1 [K07747; EC 3.4.23.45]
* Rtn3 (110319934): reticulon-3 isoform X1 [K20723]
* Rtn4 (110330702): reticulon-4 isoform X1 [K20720]
* Psenen (110332337): gamma-secretase subunit PEN-2 [K06170]
* Psen1 (110324269): presenilin-1 isoform X1 [K04505; EC 3.4.23.-]
* Psen2 (110321711): presenilin-2 isoform X1 [K04522; EC 3.4.23.-]
* Ncstn (110321583): nicastrin isoform X1 [K06171]
* Aph1a (110320004): gamma-secretase subunit APH-1A isoform X1 [K06172]
* 110328000: gamma-secretase subunit APH-1B isoform X1 [K06172]
* 110328376: putative gamma-secretase subunit APH-1C [K06172]
* Ide (110336819): insulin-degrading enzyme isoform X1 [K01408; EC 3.4.24.56]
* Mme (110319726): neprilysin [K01389; EC 3.4.24.11]
* Mapt (110331493): microtubule-associated protein tau isoform X1 [K04380]
* ND1 (36165356): NADH dehydrogenase subunit 1 [K03878; EC 7.1.1.2]
* ND2 (36165352): NADH dehydrogenase subunit 2 [K03879; EC 7.1.1.2]
* ND3 (36165337): NADH dehydrogenase subunit 3 [K03880; EC 7.1.1.2]
* ND4 (36165334): NADH dehydrogenase subunit 4 [K03881; EC 7.1.1.2]
* ND4L (36165335): NADH dehydrogenase subunit 4L [K03882; EC 7.1.1.2]
* ND5 (36165330): NADH dehydrogenase subunit 5 [K03883; EC 7.1.1.2]
* ND6 (36165329): NADH dehydrogenase subunit 6 [K03884; EC 7.1.1.2]
* Ndufv1 (110316888): NADH dehydrogenase [ubiquinone] flavoprotein 1, mitochondrial isoform X1 [K03942; EC 7.1.1.2]
* Ndufv2 (110335628): NADH dehydrogenase [ubiquinone] flavoprotein 2, mitochondrial [K03943; EC 7.1.1.2]
* Ndufv3 (110338235): NADH dehydrogenase [ubiquinone] flavoprotein 3, mitochondrial isoform X1 [K03944]
* Ndufa1 (110313685): NADH dehydrogenase [ubiquinone] 1 alpha subcomplex subunit 1 [K03945]
* Ndufa2 (110333203): NADH dehydrogenase [ubiquinone] 1 alpha subcomplex subunit 2 [K03946]
* Ndufa3 (110337062): NADH dehydrogenase [ubiquinone] 1 alpha subcomplex subunit 3 [K03947]
* Coxfa4l2 (110326234): NADH dehydrogenase [ubiquinone] 1 alpha subcomplex subunit 4-like 2 [K03948]
* Coxfa4 (110317006): cytochrome c oxidase subunit NDUFA4 [K03948]
* Ndufa5 (110316386): NADH dehydrogenase [ubiquinone] 1 alpha subcomplex subunit 5 isoform X1 [K03949]
* Ndufa6 (110335084): NADH dehydrogenase [ubiquinone] 1 alpha subcomplex subunit 6 [K03950]
* Ndufa7 (110335777): NADH dehydrogenase [ubiquinone] 1 alpha subcomplex subunit 7 [K03951]
* Ndufa8 (110318772): NADH dehydrogenase [ubiquinone] 1 alpha subcomplex subunit 8 [K03952]
* Ndufa9 (110316704): LOW QUALITY PROTEIN: NADH dehydrogenase [ubiquinone] 1 alpha subcomplex subunit 9, mitochondrial [K03953]
* Ndufa10 (110321748): NADH dehydrogenase [ubiquinone] 1 alpha subcomplex subunit 10, mitochondrial [K03954]
* Ndufab1 (110328243): acyl carrier protein, mitochondrial [K03955]
* Ndufa11 (110335867): NADH dehydrogenase [ubiquinone] 1 alpha subcomplex subunit 11 [K03956]
* Ndufa12 (110326784): NADH dehydrogenase [ubiquinone] 1 alpha subcomplex subunit 12 isoform X1 [K11352]
* Ndufa13 (110336643): NADH dehydrogenase [ubiquinone] 1 alpha subcomplex subunit 13 [K11353]
* Ndufb1 (110324555): NADH dehydrogenase [ubiquinone] 1 beta subcomplex subunit 1 [K03957]
* Ndufb2 (110317149): NADH dehydrogenase [ubiquinone] 1 beta subcomplex subunit 2, mitochondrial [K03958]
* Ndufb3 (110322308): NADH dehydrogenase [ubiquinone] 1 beta subcomplex subunit 3 [K03959]
* 110326037: NADH dehydrogenase [ubiquinone] 1 beta subcomplex subunit 3-like [K03959]
* Ndufb4 (110329959): NADH dehydrogenase [ubiquinone] 1 beta subcomplex subunit 4 [K03960]
* Ndufb5 (110320492): NADH dehydrogenase [ubiquinone] 1 beta subcomplex subunit 5, mitochondrial isoform X1 [K03961]
* Ndufb6 (110338914): NADH dehydrogenase [ubiquinone] 1 beta subcomplex subunit 6 isoform X1 [K03962]
* 110333533: NADH dehydrogenase [ubiquinone] 1 beta subcomplex subunit 6-like [K03962]
* Ndufb7 (110337650): NADH dehydrogenase [ubiquinone] 1 beta subcomplex subunit 7 [K03963]
* Ndufb8 (110331668): NADH dehydrogenase [ubiquinone] 1 beta subcomplex subunit 8, mitochondrial isoform X1 [K03964]
* Ndufb9 (110334970): NADH dehydrogenase [ubiquinone] 1 beta subcomplex subunit 9 isoform X1 [K03965]
* Ndufb10 (110338345): NADH dehydrogenase [ubiquinone] 1 beta subcomplex subunit 10 [K03966]
* Ndufb11 (110314570): NADH dehydrogenase [ubiquinone] 1 beta subcomplex subunit 11, mitochondrial [K11351]
* Ndufs1 (110321204): NADH-ubiquinone oxidoreductase 75 kDa subunit, mitochondrial isoform X1 [K03934; EC 7.1.1.2]
* Ndufs2 (110321406): NADH dehydrogenase [ubiquinone] iron-sulfur protein 2, mitochondrial isoform X1 [K03935; EC 7.1.1.2]
* Ndufs3 (110318572): NADH dehydrogenase [ubiquinone] iron-sulfur protein 3, mitochondrial [K03936; EC 7.1.1.2]
* Ndufs4 (110329019): NADH dehydrogenase [ubiquinone] iron-sulfur protein 4, mitochondrial isoform X1 [K03937]
* Ndufs5 (110323693): NADH dehydrogenase [ubiquinone] iron-sulfur protein 5 [K03938]
* Ndufs6 (110329167): NADH dehydrogenase [ubiquinone] iron-sulfur protein 6, mitochondrial [K03939]
* Ndufs7 (110326881): NADH dehydrogenase [ubiquinone] iron-sulfur protein 7, mitochondrial [K03940; EC 7.1.1.2]
* Ndufs8 (110327359): NADH dehydrogenase [ubiquinone] iron-sulfur protein 8, mitochondrial [K03941; EC 7.1.1.2]
* Ndufc1 (110320722): NADH dehydrogenase [ubiquinone] 1 subunit C1, mitochondrial [K03967]
* Ndufc2 (110332408): NADH dehydrogenase [ubiquinone] 1 subunit C2 isoform X1 [K03968]
* Sdha (110328746): succinate dehydrogenase [ubiquinone] flavoprotein subunit, mitochondrial isoform X1 [K00234; EC 1.3.5.1]
* Sdhb (110323139): succinate dehydrogenase [ubiquinone] iron-sulfur subunit, mitochondrial isoform X1 [K00235; EC 1.3.5.1]
* Sdhc (110322178): succinate dehydrogenase cytochrome b560 subunit, mitochondrial isoform X1 [K00236]
* 110324197: succinate dehydrogenase [ubiquinone] cytochrome b small subunit [K00237]
* Sdhd (110328112): succinate dehydrogenase [ubiquinone] cytochrome b small subunit, mitochondrial [K00237]
* 110333870: cytochrome b-c1 complex subunit Rieske [K00411; EC 7.1.1.8]
* CYTB (36165327): cytochrome b [K00412]
* 110334724: cytochrome c1 [K00413]
* 110327331: cytochrome b-c1 complex subunit 1 [K00414]
* 110318232: cytochrome b-c1 complex subunit 2 [K00415]
* 110323660: cytochrome b-c1 complex subunit 6 [K00416]
* 110334014: cytochrome b-c1 complex subunit 7 [K00417]
* 110332489: cytochrome b-c1 complex subunit 8 [K00418]
* 110330872: cytochrome b-c1 complex subunit 9 [K00419]
* 110326979: cytochrome b-c1 complex subunit 10 [K00420]
* COX3 (36165339): cytochrome c oxidase subunit III [K02262]
* COX1 (36165346): cytochrome c oxidase subunit I [K02256; EC 7.1.1.9]
* COX2 (36165343): cytochrome c oxidase subunit II [K02261]
* 110319299: cytochrome c oxidase subunit 4 isoform 2 [K02263]
* 110337554: cytochrome c oxidase subunit 4 isoform 1 [K02263]
* 110328046: cytochrome c oxidase subunit 5A [K02264]
* 110322258: cytochrome c oxidase subunit 5B [K02265]
* 110313018: cytochrome c oxidase subunit 6A1 [K02266]
* 110325548: cytochrome c oxidase subunit 6A2 [K02266]
* 110332943: cytochrome c oxidase subunit 6B1 [K02267]
* 110336798: cytochrome c oxidase subunit 6B2 isoform X1 [K02267]
* 110335202: cytochrome c oxidase subunit 6C [K02268]
* 110328169: cytochrome c oxidase subunit 7A2 [K02270]
* 110338814: cytochrome c oxidase subunit 7A1 [K02270]
* Cox7a2l (110335711): LOW QUALITY PROTEIN: cytochrome c oxidase subunit 7A-related protein [K02270]
* 110313979: cytochrome c oxidase subunit 7B [K02271]
* 110330226: cytochrome c oxidase subunit 7B2 [K02271]
* 110329085: cytochrome c oxidase subunit 7C [K02272]
* 110332346: cytochrome c oxidase subunit 8A [K02273]
* 110324960: cytochrome c oxidase subunit 8C [K02273]
* 110339130: cytochrome c oxidase subunit 8B [K02273]
* Atp5f1a (110333376): ATP synthase subunit alpha, mitochondrial isoform X1 [K02132]
* 110324657: ATP synthase subunit beta [K02133; EC 7.1.2.2]
* Atp5f1b (110326266): ATP synthase subunit beta, mitochondrial [K02133; EC 7.1.2.2]
* Atp5f1c (110333647): ATP synthase subunit gamma, mitochondrial [K02136]
* Atp5f1d (110326670): ATP synthase subunit delta, mitochondrial isoform X1 [K02134]
* Atp5f1e (110319359): ATP synthase subunit epsilon, mitochondrial [K02135]
* ATP6 (36165340): ATP synthase F0 subunit 6 [K02126]
* Atp5pb (110320209): ATP synthase F(0) complex subunit B1, mitochondrial [K02127]
* Atp5mc3 (110318554): ATP synthase F(0) complex subunit C3, mitochondrial isoform X1 [K02128]
* Atp5mc1 (110331847): ATP synthase F(0) complex subunit C1, mitochondrial [K02128]
* Atp5mc2 (110334965): ATP synthase F(0) complex subunit C2, mitochondrial isoform X1 [K02128]
* 110320480: ATP synthase subunit d [K02138]
* Atp5pd (110332361): ATP synthase subunit d, mitochondrial isoform X1 [K02138]
* Atp5po (110329905): ATP synthase subunit O, mitochondrial [K02137]
* Atp5pf (110329594): ATP synthase-coupling factor 6, mitochondrial [K02131]
* ATP8 (36165341): ATP synthase F0 subunit 8 [K02125]
* Hsd17b10 (110313838): 3-hydroxyacyl-CoA dehydrogenase type-2 isoform X1 [K08683; EC 1.1.1.35, 1.1.1.178]
* Ppid (110320185): LOW QUALITY PROTEIN: peptidyl-prolyl cis-trans isomerase D [K05864; EC 5.2.1.8]
* Vdac1 (110331342): voltage-dependent anion-selective channel protein 1 isoform X1 [K05862]
* Vdac2 (110325370): voltage-dependent anion-selective channel protein 2 [K15040]
* Vdac3 (110336305): voltage-dependent anion-selective channel protein 3 isoform X1 [K15041]
* Slc25a5 (110313362): ADP/ATP translocase 2 [K05863]
* Slc25a4 (110336417): ADP/ATP translocase 1 [K05863]
* Slc25a31 (110320569): ADP/ATP translocase 4 [K05863]
* Ppif (110325751): peptidyl-prolyl cis-trans isomerase F, mitochondrial [K09565; EC 5.2.1.8]
* Lpl (110336613): lipoprotein lipase [K01059; EC 3.1.1.34]
* Apoe (110336554): apolipoprotein E [K04524]
* Lrp1 (110326058): prolow-density lipoprotein receptor-related protein 1 [K04550]
* Fas (110332797): tumor necrosis factor receptor superfamily member 6 [K04390]
* Tnfrsf1a (110316225): tumor necrosis factor receptor superfamily member 1A [K03158]
* Fadd (110333124): FAS-associated death domain protein [K02373]
* Casp8 (110321675): caspase-8 isoform X1 [K04398; EC 3.4.22.61]
* Bid (110316901): BH3-interacting domain death agonist [K04726]
* Calml4 (110328293): calmodulin-like protein 4 isoform X1 [K02183]
* Calml3 (110334170): calmodulin-like protein 3 [K02183]
* 110334182: calmodulin-4 [K02183]
* Calm2 (110336102): calmodulin isoform X1 [K02183]
* Calm1 (110324261): calmodulin [K02183]
* Calm3 (110336466): calmodulin [K02183]
* Ppp3ca (110321008): serine/threonine-protein phosphatase 2B catalytic subunit alpha isoform isoform X1 [K04348; EC 3.1.3.16]
* Ppp3cb (110325335): serine/threonine-protein phosphatase 2B catalytic subunit beta isoform isoform X1 [K04348; EC 3.1.3.16]
* Ppp3cc (110325367): serine/threonine-protein phosphatase 2B catalytic subunit gamma isoform isoform X1 [K04348; EC 3.1.3.16]
* Ppp3r1 (110330477): calcineurin subunit [K06268]
* Ppp3r2 (110322987): calcineurin subunit [K06268]
* Bad (110326250): bcl2-associated agonist of cell death isoform X1 [K02158]
* 110332378: cytochrome c-like [K08738]
* 110316223: cytochrome c [K08738]
* 110317786: cytochrome c [K08738]
* Apaf1 (110326877): apoptotic protease-activating factor 1 isoform X1 [K02084]
* Casp9 (110323338): caspase-9 isoform X1 [K04399; EC 3.4.22.62]
* Casp3 (110336608): caspase-3 [K02187; EC 3.4.22.56]
* Chrm1 (110331831): muscarinic acetylcholine receptor M1 [K04129]
* Chrm3 (110333959): muscarinic acetylcholine receptor M3 [K04131]
* Chrm5 (110318980): muscarinic acetylcholine receptor M5 [K04133]
* Grm5 (110318463): metabotropic glutamate receptor 5 isoform X1 [K04604]
* 110336980: guanine nucleotide-binding protein G(q) subunit alpha [K04634]
* Plcb3 (110336671): 1-phosphatidylinositol 4,5-bisphosphate phosphodiesterase beta-3 isoform X1 [K05858; EC 3.1.4.11]
* Plcb4 (110317815): 1-phosphatidylinositol 4,5-bisphosphate phosphodiesterase beta-4 [K05858; EC 3.1.4.11]
* Plcb2 (110318415): 1-phosphatidylinositol 4,5-bisphosphate phosphodiesterase beta-2 isoform X1 [K05858; EC 3.1.4.11]
* Plcb1 (110319646): 1-phosphatidylinositol 4,5-bisphosphate phosphodiesterase beta-1 isoform X1 [K05858; EC 3.1.4.11]
* Grin1 (110319261): glutamate receptor ionotropic, NMDA 1 isoform X1 [K05208]
* Grin2a (110329701): glutamate receptor ionotropic, NMDA 2A [K05209]
* Grin2b (110316284): glutamate receptor ionotropic, NMDA 2B [K05210]
* Grin2c (110331735): glutamate receptor ionotropic, NMDA 2C [K05211]
* Grin2d (110319211): glutamate receptor ionotropic, NMDA 2D [K05212]
* Cacna1c (110317086): voltage-dependent L-type calcium channel subunit alpha-1C isoform X1 [K04850]
* Cacna1d (110325961): voltage-dependent L-type calcium channel subunit alpha-1D isoform X1 [K04851]
* Cacna1f (110313596): voltage-dependent L-type calcium channel subunit alpha-1F isoform X1 [K04853]
* Cacna1s (110322010): voltage-dependent L-type calcium channel subunit alpha-1S [K04857]
* Chrna7 (110323262): neuronal acetylcholine receptor subunit alpha-7 isoform X1 [K04809]
* Mcu (110326646): calcium uniporter protein, mitochondrial [K20858]
* Mapk1 (110329343): mitogen-activated protein kinase 1 isoform X1 [K04371; EC 2.7.11.24]
* Mapk3 (110320020): mitogen-activated protein kinase 3 isoform X1 [K04371; EC 2.7.11.24]
* Ryr3 (110319080): ryanodine receptor 3 isoform X1 [K04963]
* Itpr1 (110317210): inositol 1,4,5-trisphosphate receptor type 1 isoform X1 [K04958]
* Itpr2 (110317251): inositol 1,4,5-trisphosphate receptor type 2 isoform X1 [K04959]
* Itpr3 (110338229): inositol 1,4,5-trisphosphate receptor type 3 [K04960]
* Atp2a2 (110313023): sarcoplasmic/endoplasmic reticulum calcium ATPase 2 isoform X1 [K05853; EC 7.2.2.10]
* Atp2a3 (110331248): sarcoplasmic/endoplasmic reticulum calcium ATPase 3 isoform X1 [K05853; EC 7.2.2.10]
* Atp2a1 (110338394): sarcoplasmic/endoplasmic reticulum calcium ATPase 1 isoform X1 [K05853; EC 7.2.2.10]
* Atf6 (110321899): cyclic AMP-dependent transcription factor ATF-6 alpha [K09054]
* Xbp1 (110330475): LOW QUALITY PROTEIN: X-box-binding protein 1 [K09027]
* Ddit3 (110326609): DNA damage-inducible transcript 3 protein [K04452]
* Ern1 (110331346): serine/threonine-protein kinase/endoribonuclease IRE1 isoform X1 [K08852; EC 2.7.11.1, 3.1.26.-]
* Traf2 (110318405): TNF receptor-associated factor 2 isoform X1 [K03173; EC 2.3.2.27]
* Map3k5 (110337870): mitogen-activated protein kinase kinase kinase 5 isoform X1 [K04426; EC 2.7.11.25]
* Map2k7 (110336400): dual specificity mitogen-activated protein kinase kinase 7 isoform X1 [K04431; EC 2.7.12.2]
* Mapk10 (110330449): mitogen-activated protein kinase 10 isoform X1 [K04440; EC 2.7.11.24]
* Mapk9 (110332652): mitogen-activated protein kinase 9 isoform X1 [K04440; EC 2.7.11.24]
* Mapk8 (110325466): mitogen-activated protein kinase 8 isoform X1 [K04440; EC 2.7.11.24]
* Eif2s1 (110324429): eukaryotic translation initiation factor 2 subunit 1 [K03237]
* Atf4 (110334651): cyclic AMP-dependent transcription factor ATF-4 [K04374]
* Psma6 (110324196): proteasome subunit alpha type-6 isoform X1 [K02730; EC 3.4.25.1]
* Psma2 (110333899): proteasome subunit alpha type-2 [K02726; EC 3.4.25.1]
* Psma4 (110327417): proteasome subunit alpha type-4 [K02728; EC 3.4.25.1]
* Psma7 (110319566): proteasome subunit alpha type-7 isoform X1 [K02731; EC 3.4.25.1]
* Psma8 (110333269): proteasome subunit alpha type-7-like isoform X1 [K02731; EC 3.4.25.1]
* Psma5 (110320113): proteasome subunit alpha type-5 [K02729; EC 3.4.25.1]
* Psma1 (110321258): proteasome subunit alpha type-1 [K02725; EC 3.4.25.1]
* Psma3 (110324319): proteasome subunit alpha type-3 isoform X1 [K02727; EC 3.4.25.1]
* Psmb6 (110331969): proteasome subunit beta type-6 [K02738; EC 3.4.25.1]
* Psmb7 (110317854): proteasome subunit beta type-7 [K02739; EC 3.4.25.1]
* Psmb3 (110332263): proteasome subunit beta type-3 [K02735; EC 3.4.25.1]
* Psmb2 (110323478): proteasome subunit beta type-2 isoform X1 [K02734; EC 3.4.25.1]
* Psmb5 (110325463): proteasome subunit beta type-5 [K02737; EC 3.4.25.1]
* Psmb1 (110338158): proteasome subunit beta type-1 [K02732; EC 3.4.25.1]
* Psmb4 (110320096): proteasome subunit beta type-4 [K02736; EC 3.4.25.1]
* Psmc2 (110317419): 26S protease regulatory subunit 7 [K03061]
* Psmc1 (110324155): 26S protease regulatory subunit 4 isoform X1 [K03062]
* Psmc4 (110317526): 26S protease regulatory subunit 6B isoform X1 [K03063]
* Psmc6 (110325226): 26S protease regulatory subunit 10B [K03064]
* Psmc3 (110317665): 26S protease regulatory subunit 6A [K03065]
* Psmc5 (110331458): 26S protease regulatory subunit 8 [K03066]
* Psmd2 (110329924): 26S proteasome non-ATPase regulatory subunit 2 isoform X1 [K03028]
* Psmd1 (110321309): 26S proteasome non-ATPase regulatory subunit 1 isoform X1 [K03032]
* Psmd3 (110332775): 26S proteasome non-ATPase regulatory subunit 3 [K03033]
* Psmd9 (110312964): 26S proteasome non-ATPase regulatory subunit 9 [K06693]
* Psmd12 (110331343): 26S proteasome non-ATPase regulatory subunit 12 isoform X1 [K03035]
* Psmd11 (110331208): 26S proteasome non-ATPase regulatory subunit 11 [K03036]
* Psmd6 (110325295): 26S proteasome non-ATPase regulatory subunit 6 isoform X1 [K03037]
* Psmd7 (110337398): 26S proteasome non-ATPase regulatory subunit 7 [K03038]
* Psmd13 (110319108): 26S proteasome non-ATPase regulatory subunit 13 isoform X1 [K03039]
* Psmd14 (110318110): 26S proteasome non-ATPase regulatory subunit 14 [K03030]
* Psmd8 (110323088): 26S proteasome non-ATPase regulatory subunit 8 [K03031]
* Adrm1 (110318228): proteasomal ubiquitin receptor ADRM1 [K06691]
* 110319004: proteasomal ubiquitin receptor ADRM1-like [K06691]
* Sem1 (110317098): 26S proteasome complex subunit SEM1 [K10881]
* 110327565: caspase-12-like [K04741; EC 3.4.22.-]
* Nos1 (110312876): nitric oxide synthase, brain [K13240; EC 1.14.13.39]
* Capn1 (110316020): calpain-1 catalytic subunit [K01367; EC 3.4.22.52]
* Capn2 (110321506): calpain-2 catalytic subunit [K03853; EC 3.4.22.53]
* Cdk5r1 (110332117): cyclin-dependent kinase 5 activator 1 [K11716]
* Slc39a3 (110326925): zinc transporter ZIP3 [K14709]
* Slc39a2 (110325864): zinc transporter ZIP2 isoform X1 [K14709]
* Slc39a1 (110320369): zinc transporter ZIP1 [K14709]
* Slc39a4 (110335067): zinc transporter ZIP4 [K14710]
* Slc39a5 (110326807): zinc transporter ZIP5 [K14711]
* Slc39a6 (110333255): zinc transporter ZIP6 [K14712]
* Slc39a7 (110335563): zinc transporter SLC39A7 isoform X1 [K14713]
* Slc39a8 (110320285): zinc transporter ZIP8 [K14714]
* Slc39a9 (110324284): zinc transporter ZIP9 isoform X1 [K14715]
* Slc39a10 (110322097): zinc transporter ZIP10 [K14716]
* Slc39a11 (110332687): zinc transporter ZIP11 [K14717]
* Slc39a12 (110319120): zinc transporter ZIP12 isoform X1 [K14718]
* Slc39a13 (110318319): zinc transporter ZIP13 isoform X1 [K14719]
* Slc39a14 (110325482): zinc transporter ZIP14 isoform X1 [K14720]
* Slc11a2 (110334498): natural resistance-associated macrophage protein 2 isoform X1 [K21398]
* Cdk5 (110315989): cyclin-dependent-like kinase 5 isoform X1 [K02090; EC 2.7.11.22]
* Gsk3b (110329614): glycogen synthase kinase-3 beta isoform X1 [K03083; EC 2.7.11.26]
* Casp7 (110328167): caspase-7 [K04397; EC 3.4.22.60]
* Dkk2 (110320249): dickkopf-related protein 2 [K02165]
* Dkk1 (110332163): dickkopf-related protein 1 [K02165]
* Dkk4 (110337143): dickkopf-related protein 4 [K02165]
* Wnt1 (110335204): proto-oncogene Wnt-1 [K03209]
* Wnt2 (110316416): protein Wnt-2 [K00182]
* Wnt2b (110320339): protein Wnt-2b [K00182]
* Wnt3 (110331952): proto-oncogene Wnt-3 [K00312]
* Wnt3a (110331285): protein Wnt-3a [K00312]
* Wnt4 (110323343): protein Wnt-4 isoform X1 [K00408]
* Wnt5b (110316538): protein Wnt-5b [K00444]
* Wnt5a (110325571): protein Wnt-5a isoform X1 [K00444]
* Wnt6 (110321884): protein Wnt-6 [K00445]
* Wnt7a (110316305): protein Wnt-7a [K00572]
* Wnt7b (110335001): protein Wnt-7b isoform X1 [K00572]
* Wnt8b (110330357): protein Wnt-8b [K00714]
* Wnt8a (110333515): protein Wnt-8a [K00714]
* Wnt9a (110331284): protein Wnt-9a isoform X1 [K01064]
* Wnt9b (110332442): protein Wnt-9b [K01064]
* Wnt10b (110335137): protein Wnt-10b isoform X1 [K01357]
* Wnt10a (110322230): protein Wnt-10a [K01357]
* Wnt11 (110325401): protein Wnt-11 isoform X1 [K01384]
* Wnt16 (110317136): protein Wnt-16 [K01558]
* Fzd1 (110316646): frizzled-1 [K02432]
* Fzd7 (110321753): frizzled-7 [K02432]
* Fzd2 (110331922): frizzled-2 [K02235]
* Fzd3 (110325524): frizzled-3 [K02329]
* Fzd4 (110325899): frizzled-4 [K02354]
* Fzd5 (110321741): frizzled-5 [K02375]
* Fzd8 (110333155): frizzled-8 [K02375]
* Fzd6 (110334890): frizzled-6 [K02376]
* Fzd10 (110339184): frizzled-10 [K02842]
* Fzd9 (110312856): frizzled-9 [K02842]
* Lrp5 (110338873): low-density lipoprotein receptor-related protein 5 [K03068]
* Lrp6 (110314261): low-density lipoprotein receptor-related protein 6 isoform X1 [K03068]
* 110334729: casein kinase I [K08960; EC 2.7.11.1]
* Dvl3 (110329595): segment polarity protein dishevelled homolog DVL-3 isoform X1 [K02353]
* Dvl1 (110323116): segment polarity protein dishevelled homolog DVL-1 isoform X1 [K02353]
* Dvl2 (110331183): segment polarity protein dishevelled homolog DVL-2 isoform X1 [K02353]
* 110324178: proto-oncogene FRAT1-like [K03069]
* Frat1 (110329160): proto-oncogene FRAT1 [K03069]
* Frat2 (110331957): GSK-3-binding protein FRAT2 [K03096]
* Csnk2a1 (110317612): casein kinase II subunit alpha isoform X1 [K03097; EC 2.7.11.1]
* Csnk2a2 (110337286): casein kinase II subunit alpha' [K03097; EC 2.7.11.1]
* Csnk2b (110335376): casein kinase II subunit beta isoform X1 [K03115]
* Axin1 (110338127): axin-1 isoform X1 [K02157]
* Axin2 (110331423): axin-2 [K04385]
* Apc (110333195): adenomatous polyposis coli protein isoform X1 [K02085]
* Apc2 (110326173): adenomatous polyposis coli protein 2 isoform X1 [K02085]
* Ctnnb1 (110328516): catenin beta-1 isoform X1 [K02105]
* Csnk1a1 (110333354): casein kinase I isoform X1 [K08957; EC 2.7.11.1]
* Kif5b (110332910): kinesin-1 heavy chain [K10396; EC 5.6.1.3]
* Kif5a (110326230): kinesin heavy chain [K10396; EC 5.6.1.3]
* Kif5c (110318104): kinesin heavy chain [K10396; EC 5.6.1.3]
* Klc2 (110319541): kinesin light chain 2 [K10407]
* Klc3 (110336348): kinesin light chain 3 isoform X1 [K10407]
* Klc1 (110324984): kinesin light chain 1 isoform X1 [K10407]
* Klc4 (110335434): kinesin light chain 4 isoform X1 [K10407]
* 110316306: tubulin alpha [K07374]
* Tuba4a (110321284): tubulin alpha-4A chain isoform X1 [K07374]
* 110334563: tubulin alpha [K07374]
* Tuba8 (110316395): tubulin alpha-8 chain isoform X1 [K07374]
* 110316417: tubulin alpha [K07374]
* 110334627: tubulin alpha [K07374]
* 110325235: tubulin alpha [K07374]
* Tubal3 (110334021): tubulin alpha chain-like 3 [K07374]
* Tubb1 (110319104): tubulin beta-1 chain [K07375]
* Tubb6 (110333011): tubulin beta-6 chain isoform X1 [K07375]
* Tubb (110335873): tubulin beta chain isoform X1 [K07375]
* Tubb4a (110335384): tubulin beta-4A chain isoform X1 [K07375]
* Tubb3 (110337799): tubulin beta-3 chain isoform X1 [K07375]
* 110333774: tubulin beta [K07375]
* Tubb4b (110319452): tubulin beta-4B chain isoform X1 [K07375]
* 110333829: tubulin beta [K07375]
* Ager (110335608): advanced glycosylation end product-specific receptor isoform X1 [K19722]
* 110318967: GTPase HRas-like isoform X1 [K02833]
* Hras (110319567): GTPase HRas [K02833]
* 110338480: GTPase HRas-like [K02833]
* 110333346: GTPase HRas-like [K02833]
* Kras (110316221): GTPase KRas isoform X1 [K07827]
* Nras (110320340): GTPase NRas [K07828]
* Araf (110314283): serine/threonine-protein kinase A-Raf [K08845; EC 2.7.11.1]
* Braf (110316269): serine/threonine-protein kinase B-raf [K04365; EC 2.7.11.1]
* Raf1 (110314893): RAF proto-oncogene serine/threonine-protein kinase isoform X1 [K04366; EC 2.7.11.1]
* Map2k1 (110327244): dual specificity mitogen-activated protein kinase kinase 1 [K04368; EC 2.7.12.2]
* Map2k2 (110326321): dual specificity mitogen-activated protein kinase kinase 2 isoform X1 [K04369; EC 2.7.12.2]
* Nox1 (110313286): NADPH oxidase 1 [K08008]
* Cybb (110313555): cytochrome b-245 heavy chain [K21421; EC 1.-.-.-]
* Nox4 (110317743): NADPH oxidase 4 isoform X1 [K21423; EC 1.6.3.-]
* Rela (110317041): transcription factor p65 [K04735]
* Nfkb1 (110319789): nuclear factor NF-kappa-B p105 subunit isoform X1 [K02580]
* Nos2 (110331408): nitric oxide synthase, inducible [K13241; EC 1.14.13.39]
* Ptgs2 (110321554): prostaglandin G/H synthase 2 [K11987; EC 1.14.99.1]
* 110315297: prostaglandin G/H synthase 2-like [K11987; EC 1.14.99.1]
* Tnf (110335791): tumor necrosis factor isoform X1 [K03156]
* Il6 (110317140): interleukin-6 [K05405]
* Il1a (110319393): interleukin-1 alpha [K04383]
* Il1b (110319321): interleukin-1 beta isoform X1 [K04519]
* Csf1 (110320052): macrophage colony-stimulating factor 1 [K05453]
* Snca (110316447): alpha-synuclein [K04528]
* Eif2ak2 (110335815): interferon-induced, double-stranded RNA-activated protein kinase [K16195; EC 2.7.11.1]
* Chuk (110334538): inhibitor of nuclear factor kappa-B kinase subunit alpha [K04467; EC 2.7.11.10]
* Ikbkb (110336182): inhibitor of nuclear factor kappa-B kinase subunit beta isoform X1 [K07209; EC 2.7.11.10]
* Ikbkg (110313464): NF-kappa-B essential modulator isoform X1 [K07210]
* 110333420: insulin-1 [K04526]
* 110326410: insulin-2 [K04526]
* Insr (110336317): insulin receptor isoform X1 [K04527; EC 2.7.10.1]
* Irs1 (110321270): insulin receptor substrate 1 [K16172]
* Irs2 (110336729): insulin receptor substrate 2 [K07187]
* Irs4 (110313986): insulin receptor substrate 4 [K17446]
* Pik3r1 (110328811): phosphatidylinositol 3-kinase regulatory subunit alpha isoform X1 [K02649]
* Pik3r2 (110336420): phosphatidylinositol 3-kinase regulatory subunit beta [K02649]
* Pik3r3 (110322865): phosphatidylinositol 3-kinase regulatory subunit gamma isoform X1 [K02649]
* Pik3cd (110323448): phosphatidylinositol 4,5-bisphosphate 3-kinase catalytic subunit delta isoform isoform X1 [K00922; EC 2.7.1.153]
* Pik3ca (110319750): phosphatidylinositol 4,5-bisphosphate 3-kinase catalytic subunit alpha isoform isoform X1 [K00922; EC 2.7.1.153]
* Pik3cb (110327251): phosphatidylinositol 4,5-bisphosphate 3-kinase catalytic subunit beta isoform isoform X1 [K00922; EC 2.7.1.153]
* Akt2 (110317258): RAC-beta serine/threonine-protein kinase isoform X1 [K04456; EC 2.7.11.1]
* Akt1 (110324386): RAC-alpha serine/threonine-protein kinase isoform X1 [K04456; EC 2.7.11.1]
* Akt3 (110322284): RAC-gamma serine/threonine-protein kinase [K04456; EC 2.7.11.1]
* Mtor (110323363): serine/threonine-protein kinase mTOR [K07203; EC 2.7.11.1]
* Ulk1 (110339107): serine/threonine-protein kinase ULK1 isoform X1 [K21357; EC 2.7.11.1]
* Ulk2 (110331327): serine/threonine-protein kinase ULK2 [K08269; EC 2.7.11.1]
* Atg101 (110334989): autophagy-related protein 101 [K19730]
* Atg13 (110317587): autophagy-related protein 13 isoform X1 [K08331]
* Rb1cc1 (110338658): RB1-inducible coiled-coil protein 1 isoform X1 [K17589]
* Ambra1 (110317534): activating molecule in BECN1-regulated autophagy protein 1 isoform X1 [K17985]
* Becn1 (110331121): beclin-1 isoform X1 [K08334]
* Pik3r4 (110327680): phosphoinositide 3-kinase regulatory subunit 4 [K08333; EC 2.7.11.1]
* Atg14 (110325448): beclin 1-associated autophagy-related key regulator [K17889]
* Nrbf2 (110326783): nuclear receptor-binding factor 2 isoform X1 [K21246]
* Pik3c3 (110332837): phosphatidylinositol 3-kinase catalytic subunit type 3 isoform X1 [K00914; EC 2.7.1.137]
* Atg2b (110324091): autophagy-related protein 2 homolog B [K17906]
* Atg2a (110330064): autophagy-related protein 2 homolog A isoform X1 [K17906]
* Wipi1 (110331591): WD repeat domain phosphoinositide-interacting protein 1 [K17908]
* Wipi2 (110339041): WD repeat domain phosphoinositide-interacting protein 2 isoform X1 [K17908]

## Compounds on the reference map, across all species
Hydrogen peroxide; Zinc cation; Copper; Calcium cation; Nitric oxide; Superoxide; D-myo-Inositol 1,4,5-trisphosphate; Hg; 1-Phosphatidyl-1D-myo-inositol 3-phosphate; Phosphatidylinositol-3,4,5-trisphosphate; Fe2+; Amyloid beta protein 40; Amyloid beta protein 42; Peroxynitrite; Manganese(2+); [Protein]-N(epsilon)-(carboxymethyl)lysine; [Protein]-N(epsilon)-(carboxyethyl)lysine; [Protein]-pyrraline; [Protein]-pentosidine

## Related pathways
* Oxidative phosphorylation; Proteasome; Calcium signaling pathway; Autophagy - animal; Protein processing in endoplasmic reticulum; Apoptosis; Wnt signaling pathway; Insulin signaling pathway; AGE-RAGE signaling pathway in diabetic complications
